Organism: Photobacterium ganghwense. Proteins placed by automatic annotation (unreviewed entries).

Sub-pathway: L-histidine from 5-phospho-alpha-D-ribose 1-diphosphate
Step 1 of 9: ATP phosphoribosyltransferase (EC 2.4.2.17). Genes: hisG (ABT57_00615, A0A0J1HI64)
  1-(5-phospho-beta-D-ribosyl)-ATP + diphosphate = 5-phospho-alpha-D-ribose 1-diphosphate + ATP [RHEA:18473]
Step 3 of 9: phosphoribosyl-AMP cyclohydrolase (EC 3.5.4.19); phosphoribosyl-ATP diphosphatase (EC 3.6.1.31). Genes: hisI (ABT57_00580, A0A0J1HI62)
  1-(5-phospho-beta-D-ribosyl)-5'-AMP + H2O = 1-(5-phospho-beta-D-ribosyl)-5-[(5-phospho-beta-D-ribosylamino)methylideneamino]imidazole-4-carboxamide [RHEA:20049]
  1-(5-phospho-beta-D-ribosyl)-ATP + H2O = 1-(5-phospho-beta-D-ribosyl)-5'-AMP + diphosphate + H(+) [RHEA:22828]
Step 4 of 9: 1-(5-phosphoribosyl)-5-[(5-phosphoribosylamino)methylideneamino]imidazole-4-carboxamide isomerase (EC 5.3.1.16). Genes: hisA (ABT57_00590, A0A0J1HI59)
  1-(5-phospho-beta-D-ribosyl)-5-[(5-phospho-beta-D-ribosylamino)methylideneamino]imidazole-4-carboxamide = 5-[(5-phospho-1-deoxy-D-ribulos-1-ylimino)methylamino]-1-(5-phospho-beta-D-ribosyl)imidazole-4-carboxamide [RHEA:15469]
Step 5 of 9: imidazole glycerol-phosphate synthase (EC 4.3.2.10). Genes: hisF (ABT57_00585, A0A0J1KAF1)
  5-[(5-phospho-1-deoxy-D-ribulos-1-ylimino)methylamino]-1-(5-phospho-beta-D-ribosyl)imidazole-4-carboxamide + L-glutamine = D-erythro-1-(imidazol-4-yl)glycerol 3-phosphate + 5-amino-1-(5-phospho-beta-D-ribosyl)imidazole-4-carboxamide + L-glutamate + H(+) [RHEA:24793]
Step 5 of 9: imidazole glycerol-phosphate synthase (EC 4.3.2.10); glutaminase (EC 3.5.1.2). Genes: hisH (ABT57_00595, A0A0J1HI57)
  5-[(5-phospho-1-deoxy-D-ribulos-1-ylimino)methylamino]-1-(5-phospho-beta-D-ribosyl)imidazole-4-carboxamide + L-glutamine = D-erythro-1-(imidazol-4-yl)glycerol 3-phosphate + 5-amino-1-(5-phospho-beta-D-ribosyl)imidazole-4-carboxamide + L-glutamate + H(+) [RHEA:24793]
  L-glutamine + H2O = L-glutamate + NH4(+) [RHEA:15889]
Step 6 of 9: imidazoleglycerol-phosphate dehydratase (EC 4.2.1.19); histidinol-phosphatase (EC 3.1.3.15). Genes: hisB (ABT57_00600, A0A0J1HI74)
  D-erythro-1-(imidazol-4-yl)glycerol 3-phosphate = 3-(imidazol-4-yl)-2-oxopropyl phosphate + H2O [RHEA:11040]
  L-histidinol phosphate + H2O = L-histidinol + phosphate [RHEA:14465]
Step 7 of 9: histidinol-phosphate transaminase (EC 2.6.1.9). Genes: hisC (ABT57_23600, A0A0J1GY07), hisC (ABT57_00605, A0A0J1HI67)
  L-histidinol phosphate + 2-oxoglutarate = 3-(imidazol-4-yl)-2-oxopropyl phosphate + L-glutamate [RHEA:23744]
Step 9 of 9: histidinol dehydrogenase (EC 1.1.1.23). Genes: hisD (ABT57_00610, A0A0J1KAF5)
  L-histidinol + 2 NAD(+) + H2O = L-histidine + 2 NADH + 3 H(+) [RHEA:20641]

Pathway: L-histidine biosynthesis (amino-acid biosynthesis) in Photobacterium ganghwense.
